Seed development

Organism: Oryza glaberrima
Source: Plant Reactome R-OGL-9623902; GO: seed development (GO:0048316)

Inferred computationally, by protein orthology, from the curated rice pathway; names of forms and residue numbers follow that pathway's proteins.

Parent pathway: Reproductive structure development
Contains the pathways:
- Regulatory network of nutrient accumulation
- Regulation of seed size

Members (sub-pathways included) (115): LOC127752765, LOC127752818, LOC127752820, LOC127752980, LOC127753308, LOC127753780, LOC127753802, LOC127753821, LOC127754743, LOC127756501, LOC127756786, LOC127756956, LOC127759863, LOC127760417, LOC127761670, LOC127762220, LOC127762433, LOC127762693, LOC127762969, LOC127763072, LOC127763390, LOC127763426, LOC127763607, LOC127763945, LOC127766065, LOC127766073, LOC127766188, LOC127766536, LOC127766609, LOC127766906, LOC127766958, LOC127767087, LOC127767252, LOC127767397, LOC127767699, LOC127767734, LOC127768461, LOC127768491, LOC127769342, LOC127769492, LOC127769665, LOC127770241, LOC127770440, LOC127770593, LOC127771174, LOC127771504, LOC127772122, LOC127773008, LOC127773303, LOC127773453, LOC127773686, LOC127773910, LOC127773999, LOC127774836, LOC127775629, LOC127775665, LOC127776158, LOC127776216, LOC127776509, LOC127776624, LOC127776737, LOC127776826, LOC127776856, LOC127777486, LOC127777743, LOC127778116, LOC127778133, LOC127778294, LOC127778369, LOC127779057, LOC127779190, LOC127781834, LOC127782111, LOC127782335, LOC127782349, LOC127782456, LOC127783295, LOC127784751, LOC127784966, LOC127785222, LOC127786343, ORGLA01G0192600, ORGLA01G0196100, ORGLA01G0239700, ORGLA01G0316000, ORGLA01G0363100, ORGLA02G0085500, ORGLA02G0088400, ORGLA02G0176700, ORGLA02G0264700, ORGLA02G0287600, ORGLA02G0316600, ORGLA03G0048100, ORGLA03G0110700, ORGLA03G0153000, ORGLA03G0298100, ORGLA04G0016300, ORGLA04G0254900, ORGLA05G0032700, ORGLA05G0068700, ORGLA05G0198900, ORGLA06G0080100, ORGLA06G0286200, ORGLA07G0073000, ORGLA07G0137500, ORGLA08G0026300, ORGLA08G0032000, ORGLA08G0045500, ORGLA08G0184300, ORGLA08G0230100, ORGLA09G0102300, ORGLA11G0129300, ORGLA12G0109100, ORGLA12G0157200, ORGLA12G0163000